Selenocysteinyl-tRNA(Sec) biosynthesis in Alteracholeplasma palmae J233

Class: Aminoacyl-tRNA biosynthesis. Proteins placed by automatic annotation (unreviewed entries).

Sub-pathway: L-seryl-tRNA(Sec) from L-serine and tRNA(Sec)
Step 1 of 1: serine--tRNA ligase (EC 6.1.1.11). Genes: serS (BN85400660, U4KJQ3)
  tRNA(Sec) + L-serine + ATP = L-seryl-tRNA(Sec) + AMP + diphosphate + H(+) [RHEA:42580]
  tRNA(Ser) + L-serine + ATP = L-seryl-tRNA(Ser) + AMP + diphosphate + H(+) [RHEA:12292]
